Pentose phosphate pathway - Bacillus glycinifermentans
KEGG pathway bgy00030
Organism: Bacillus glycinifermentans (Prokaryotes > Bacteria > Bacilli > Bacillus)
Genes are placed on KEGG's reference pathway by orthology. The organism may not use every step.
Class: Metabolism > Carbohydrate metabolism

The pentose phosphate pathway is a process of glucose turnover that produces NADPH as reducing equivalents and pentoses as essential parts of nucleotides. There are two different phases in the pathway. One is irreversible oxidative phase in which glucose-6P is converted to ribulose-5P by oxidative decarboxylation, and NADPH is generated. The other is reversible non-oxidative phase in which phosphorylated sugars are interconverted to generate xylulose-5P, ribulose-5P, and ribose-5P. Phosphoribosyl pyrophosphate (PRPP) formed from ribose-5P is an activated compound used in the biosynthesis of histidine and purine/pyrimidine nucleotides. This pathway map also shows the Entner-Doudoroff pathway where 6-P-gluconate is dehydrated and then cleaved into pyruvate and glyceraldehyde-3P.

Pentose phosphate pathway (Pentose phosphate cycle) (module M00004, complete in this genome):
Step 1: beta-D-Glucose 6-phosphate => D-Glucono-1,5-lactone 6-phosphate. beta-D-Glucose 6-phosphate + NADP+ <=> D-Glucono-1,5-lactone 6-phosphate + NADPH + H+ (R02736, EC 1.1.1.363, 1.1.1.49). Catalysed by glucose-6-phosphate 1-dehydrogenase: zwf (BGLY_2832). Alternatively: beta-D-Glucose 6-phosphate + NAD+ <=> D-Glucono-1,5-lactone 6-phosphate + NADH + H+ (R10907, EC 1.1.1.363). Catalysed by glucose-6-phosphate 1-dehydrogenase: zwf.
Step 2: D-Glucono-1,5-lactone 6-phosphate => 6-Phospho-D-gluconate. D-Glucono-1,5-lactone 6-phosphate + H2O <=> 6-Phospho-D-gluconate (R02035, EC 3.1.1.31). Catalysed by 6-phosphogluconolactonase: BGLY_4463.
Step 3: 6-Phospho-D-gluconate => D-Ribulose 5-phosphate. 6-Phospho-D-gluconate + NADP+ <=> D-Ribulose 5-phosphate + CO2 + NADPH + H+ (R01528, EC 1.1.1.44). Catalysed by 6-phosphogluconate dehydrogenase: gndA (BGLY_2841), gntZ (BGLY_4674). Alternatively: 6-Phospho-D-gluconate + NAD+ <=> D-Ribulose 5-phosphate + CO2 + NADH + H+ (R10221, EC 1.1.1.343). Catalysed by 6-phosphogluconate dehydrogenase: gndA, gntZ.
Step 4: D-Ribulose 5-phosphate <=> D-Xylulose 5-phosphate (R01529, EC 5.1.3.1). Catalysed by ribulose-phosphate 3-epimerase: rpe (BGLY_1796).
Step 5: From the product of step 3: D-Ribulose 5-phosphate <=> D-Ribose 5-phosphate. D-Ribose 5-phosphate <=> D-Ribulose 5-phosphate (R01056, EC 5.3.1.6). Catalysed by ribose 5-phosphate isomerase B: ywlF (BGLY_4342).
Step 6: D-Ribose 5-phosphate + D-Xylulose 5-phosphate <=> Sedoheptulose 7-phosphate + D-Glyceraldehyde 3-phosphate. Sedoheptulose 7-phosphate + D-Glyceraldehyde 3-phosphate <=> D-Ribose 5-phosphate + D-Xylulose 5-phosphate (R01641, EC 2.2.1.1). Catalysed by transketolase: tkt (BGLY_2251).
Step 7: Sedoheptulose 7-phosphate + D-Glyceraldehyde 3-phosphate <=> D-Erythrose 4-phosphate + D-Fructose 6-phosphate (R08575, EC 2.2.1.2). Catalysed by transaldolase: tal (BGLY_4363).
Step 8: D-Erythrose 4-phosphate + D-Xylulose 5-phosphate <=> D-Fructose 6-phosphate + D-Glyceraldehyde 3-phosphate. D-Fructose 6-phosphate + D-Glyceraldehyde 3-phosphate <=> D-Erythrose 4-phosphate + D-Xylulose 5-phosphate (R01067, EC 2.2.1.1). Catalysed by transketolase: tkt.
Step 9: D-Fructose 6-phosphate <=> alpha-D-Glucose 6-phosphate. alpha-D-Glucose 6-phosphate <=> D-Fructose 6-phosphate (R13199, EC 5.3.1.9). Catalysed by glucose-6-phosphate isomerase: pgi (BGLY_3703).
Step 10: alpha-D-Glucose 6-phosphate <=> beta-D-Glucose 6-phosphate (R02739, EC 5.3.1.9). Catalysed by glucose-6-phosphate isomerase: pgi.

Formaldehyde assimilation, ribulose monophosphate pathway (module M00345, complete in this genome):
Step 1: D-Ribulose 5-phosphate + Formaldehyde <=> D-arabino-Hex-3-ulose 6-phosphate (R05338, EC 4.1.2.43). Catalysed by 3-hexulose-6-phosphate synthase: hxlA (BGLY_3090).
Step 2: D-arabino-Hex-3-ulose 6-phosphate <=> D-Fructose 6-phosphate (R05339, EC 5.3.1.27). Catalysed by 6-phospho-3-hexuloisomerase: hxlB (BGLY_3089).
Step 3: D-Fructose 6-phosphate => D-Fructose 1,6-bisphosphate. ATP + D-Fructose 6-phosphate <=> ADP + D-Fructose 1,6-bisphosphate (R00756, EC 2.7.1.11). Catalysed by 6-phosphofructokinase 1: pfkA (BGLY_3454).
Step 4: D-Fructose 1,6-bisphosphate <=> D-Glyceraldehyde 3-phosphate. D-Fructose 1,6-bisphosphate <=> Glycerone phosphate + D-Glyceraldehyde 3-phosphate (R01068, EC 4.1.2.13). Catalysed by fructose-bisphosphate aldolase, class II: fbaA (BGLY_4364).

Further reactions:
- 2-Dehydro-3-deoxy-6-phospho-D-gluconate <=> D-Glyceraldehyde 3-phosphate + Pyruvate (R05605, EC 4.1.2.14). Catalysed by 2-dehydro-3-deoxyphosphogluconate aldolase / (4S)-4-hydroxy-2-oxoglutarate aldolase: kdgA (BGLY_4224), BGLY_4531.
- D-Ribose 5-phosphate <=> 5-Phospho-alpha-D-ribose 1-diphosphate. ATP + D-Ribose 5-phosphate <=> AMP + 5-Phospho-alpha-D-ribose 1-diphosphate (R01049, EC 2.7.6.1). Catalysed by ribose-phosphate pyrophosphokinase: prs (BGLY_0059).
- 2-Dehydro-3-deoxy-D-gluconate => 2-Dehydro-3-deoxy-6-phospho-D-gluconate. ATP + 2-Dehydro-3-deoxy-D-gluconate <=> ADP + 2-Dehydro-3-deoxy-6-phospho-D-gluconate (R01541, EC 2.7.1.45). Catalysed by 2-dehydro-3-deoxygluconokinase: kdgK (BGLY_4225), BGLY_4530.
- D-Fructose 1,6-bisphosphate => D-Fructose 6-phosphate. D-Fructose 1,6-bisphosphate + H2O <=> D-Fructose 6-phosphate + Orthophosphate (R00762, EC 3.1.3.11). Catalysed by fructose-1,6-bisphosphatase II: glpX (BGLY_4361).
- alpha-D-Glucose 6-phosphate <=> beta-D-Fructose 6-phosphate (R02740, EC 5.3.1.9). Catalysed by glucose-6-phosphate isomerase: pgi.
- D-Gluconic acid => 6-Phospho-D-gluconate. ATP + D-Gluconic acid <=> ADP + 6-Phospho-D-gluconate (R01737, EC 2.7.1.12). Catalysed by gluconokinase: gntK (BGLY_4672).
- D-Gluconic acid <=> 2-Keto-D-gluconic acid. D-Gluconic acid + NADP+ <=> 2-Keto-D-gluconic acid + NADPH + H+ (R01739, EC 1.1.1.215). Catalysed by glyoxylate/hydroxypyruvate/2-ketogluconate reductase: yvcT (BGLY_4112).
- D-Ribose <=> D-Ribose 5-phosphate. ATP + D-Ribose <=> ADP + D-Ribose 5-phosphate (R01051, EC 2.7.1.15). Catalysed by ribokinase: rbsK (BGLY_4240).
- alpha-D-Ribose 1-phosphate <=> D-Ribose 5-phosphate (R01057, EC 5.4.2.2, 5.4.2.7). Catalysed by phosphoglucomutase: pgcA (BGLY_1024); phosphopentomutase: deoB (BGLY_2765).
- beta-D-Glucose <=> D-Glucono-1,5-lactone. beta-D-Glucose + NAD+ <=> D-Glucono-1,5-lactone + NADH + H+ (R01520, EC 1.1.1.47). Catalysed by glucose 1-dehydrogenase: BGLY_0339, gdh (BGLY_2840).
- beta-D-Glucose <=> D-Glucono-1,5-lactone. beta-D-Glucose + NADP+ <=> D-Glucono-1,5-lactone + NADPH + H+ (R01521, EC 1.1.1.47). Catalysed by glucose 1-dehydrogenase: BGLY_0339, gdh.
- 2-Deoxy-D-ribose 1-phosphate <=> 2-Deoxy-D-ribose 5-phosphate (R02749, EC 5.4.2.7). Catalysed by phosphopentomutase: deoB.
- 2-Deoxy-D-ribose 5-phosphate <=> D-Glyceraldehyde 3-phosphate. 2-Deoxy-D-ribose 5-phosphate <=> D-Glyceraldehyde 3-phosphate + Acetaldehyde (R01066, EC 4.1.2.4). Catalysed by deoxyribose-phosphate aldolase: deoC2 (BGLY_4612).
- Deoxyribose <=> 2-Deoxy-D-ribose 5-phosphate. 2-Deoxy-D-ribose 5-phosphate + ADP <=> Deoxyribose + ATP (R02750, EC 2.7.1.15). Catalysed by ribokinase: rbsK.

Compounds on the reference map, across all species:
Pyruvate; D-Glucose; D-Fructose 6-phosphate; D-Ribose 5-phosphate; D-Glyceraldehyde 3-phosphate; 5-Phospho-alpha-D-ribose 1-diphosphate; D-Ribose; 3-Phospho-D-glycerate; D-Glucono-1,5-lactone; D-Ribulose 5-phosphate; 2-Dehydro-3-deoxy-D-gluconate; beta-D-Glucose; D-Xylulose 5-phosphate; D-Gluconic acid; D-Glycerate; D-Erythrose 4-phosphate; 6-Phospho-D-gluconate; D-Fructose 1,6-bisphosphate; D-Glyceraldehyde; alpha-D-Ribose 1-phosphate; 2-Phospho-D-glycerate; alpha-D-Glucose 6-phosphate; 2-Deoxy-D-ribose 1-phosphate; 2-Deoxy-D-ribose 5-phosphate; D-Ribose 1,5-bisphosphate; beta-D-Glucose 6-phosphate; D-Ribulose 1,5-bisphosphate; 6-Phospho-2-dehydro-D-gluconate; D-Glucono-1,5-lactone 6-phosphate; Deoxyribose; Sedoheptulose; 2-Amino-2-deoxy-D-gluconate; 2-Dehydro-3-deoxy-6-phospho-D-gluconate; Sedoheptulose 7-phosphate; D-arabino-Hex-3-ulose 6-phosphate; 2-Keto-D-gluconic acid; D-Glucosaminate-6-phosphate

Modules complete in this genome:
- Formaldehyde assimilation, ribulose monophosphate pathway (M00345)
- Pentose phosphate pathway (Pentose phosphate cycle) (M00004)
- PRPP biosynthesis, ribose-5P => PRPP (M00005)
- Pentose phosphate pathway, oxidative phase, glucose-6P => ribulose-5P (M00006)
- Pentose phosphate pathway, non-oxidative phase, fructose-6P => ribose-5P (M00007)
- Galacturonate degradation, bacteria, galacturonate => pyruvate + glyceraldehyde-3P (M00631)

Related pathways:
- Glycolysis / Gluconeogenesis; Pentose and glucuronate interconversions; Galactose metabolism; Purine metabolism; Pyrimidine metabolism; Histidine metabolism; Glyoxylate and dicarboxylate metabolism; Vitamin B6 metabolism
